7,8-dihydroneopterin triphosphate biosynthesis in Acinetobacter dispersus

Class: Cofactor biosynthesis. Proteins placed by automatic annotation (unreviewed entries).

Sub-pathway: 7,8-dihydroneopterin triphosphate from GTP
Step 1 of 1: GTP cyclohydrolase I (EC 3.5.4.16). Genes: folE (F904_00293, N9LMK5)
  GTP + H2O = 7,8-dihydroneopterin 3'-triphosphate + formate + H(+) [RHEA:17473]
